PTHLH
Organism: Gallus gallus
Protein name: Parathyroid hormone-related protein

Receptors in cell-cell communication lists:
- PTH2R: listed by ConnectomeDB2025; inferred from the human pair; PMID 8702701, 9108031